Isopentenyl diphosphate biosynthesis via DXP pathway in Halomonas urumqiensis

Class: Isoprenoid biosynthesis. Proteins placed by automatic annotation (unreviewed entries).

Sub-pathway: isopentenyl diphosphate from 1-deoxy-D-xylulose 5-phosphate
Step 1 of 6: 1-deoxy-D-xylulose-5-phosphate reductoisomerase (EC 1.1.1.267). Genes: dxr (C1H70_08985, A0A2N7UIX5)
  2-C-methyl-D-erythritol 4-phosphate + NADP(+) = 1-deoxy-D-xylulose 5-phosphate + NADPH + H(+) [RHEA:13717]
Step 2 of 6: 2-C-methyl-D-erythritol 4-phosphate cytidylyltransferase (EC 2.7.7.60). Genes: ispD (C1H70_10515, A0A2N7UHH1)
  2-C-methyl-D-erythritol 4-phosphate + CTP + H(+) = 4-CDP-2-C-methyl-D-erythritol + diphosphate [RHEA:13429]
Step 3 of 6: 4-(cytidine 5'-diphospho)-2-C-methyl-D-erythritol kinase (EC 2.7.1.148). Genes: ispE (C1H70_11655, A0A2N7UGK7)
  4-CDP-2-C-methyl-D-erythritol + ATP = 4-CDP-2-C-methyl-D-erythritol 2-phosphate + ADP + H(+) [RHEA:18437]
Step 4 of 6: 2-C-methyl-D-erythritol 2,4-cyclodiphosphate synthase (EC 4.6.1.12). Genes: ispF (C1H70_10520, A0A2N7UHP7)
  4-CDP-2-C-methyl-D-erythritol 2-phosphate = 2-C-methyl-D-erythritol 2,4-cyclic diphosphate + CMP [RHEA:23864]
Step 5 of 6: (E)-4-hydroxy-3-methylbut-2-enyl-diphosphate synthase (flavodoxin) (EC 1.17.7.3). Genes: ispG (C1H70_05080, A0A2N7UMT9)
  (2E)-4-hydroxy-3-methylbut-2-enyl diphosphate + oxidized [flavodoxin] + H2O + 2 H(+) = 2-C-methyl-D-erythritol 2,4-cyclic diphosphate + reduced [flavodoxin] [RHEA:43604]
Step 6 of 6: 4-hydroxy-3-methylbut-2-enyl diphosphate reductase (EC 1.17.7.4). Genes: ispH (C1H70_09910, A0A2N7UI68)
  isopentenyl diphosphate + 2 oxidized [2Fe-2S]-[ferredoxin] + H2O = (2E)-4-hydroxy-3-methylbut-2-enyl diphosphate + 2 reduced [2Fe-2S]-[ferredoxin] + 2 H(+) [RHEA:24488]
  dimethylallyl diphosphate + 2 oxidized [2Fe-2S]-[ferredoxin] + H2O = (2E)-4-hydroxy-3-methylbut-2-enyl diphosphate + 2 reduced [2Fe-2S]-[ferredoxin] + 2 H(+) [RHEA:24825]
